# Protein translocation > nucleus > nucleocytoplasmic transport > nuclear pore complex (NPC) > outer ring > scaffold nucleoporin (NUP107)

Organism: Carica papaya
Source: MapMan bin assignment (PLAZA 5.0)

Genes assigned to this bin (2):
- Cpa.g.sc169.28
- Cpa.g.sc169.27

Identifier: 23.5.1.1.1.2
Parent bin: Protein translocation > nucleus > nucleocytoplasmic transport > nuclear pore complex (NPC) > outer ring
